Organism: Coffea canephora
Source: MapMan bin assignment (PLAZA 5.0)

Polymerase (1):
Cc05_g13530

Primase and helicase (1):
Cc09_g07360

Gyrase complex (3):
Cc00_g10710 Cc02_g32000 Cc06_g19400

Type-Ia topoisomerase (1):
Cc09_g04950

Single-stranded (ssDNA) maintenance (4):
Cc11_g07070, Cc02_g34550, Cc06_g03620, Cc04_g07640

RNA primer removal (2):
Cc00_g04830, Cc01_g03590

Recombination (6):
Cc10_g16120, Cc11_g13390, Cc10_g16150, Cc01_g06260, Cc11_g14830, Cc10_g16130

Genome stability maintenance (7):
Cc06_g18230, Cc03_g06420, Cc04_g02430, Cc11_g08660, Cc06_g11530, Cc05_g15940, Cc05_g15360

MapMan bin: Cell cycle organisation > organellar DNA replication
Identifier: 13.5
Parent bin: Cell cycle organisation
Child terms with annotated genes: Cell cycle organisation > organellar DNA replication > DNA polymerase (POP) (1); Cell cycle organisation > organellar DNA replication > DNA primase and helicase (TWINKLE) (1); Cell cycle organisation > organellar DNA replication > DNA gyrase complex (3); Cell cycle organisation > organellar DNA replication > type-Ia DNA topoisomerase (1); Cell cycle organisation > organellar DNA replication > single-stranded DNA (ssDNA) maintenance (4); Cell cycle organisation > organellar DNA replication > RNA primer removal (2); Cell cycle organisation > organellar DNA replication > DNA recombination (6); Cell cycle organisation > organellar DNA replication > genome stability maintenance (7)
